AGORA2 Anaerobacillus macyae DSM 16346: Fatty acid synthesis (part 2 of 2)
Organism: Anaerobacillus macyae DSM 16346
144 reactions and 39 genes.

75. 12mttritec2eACP[c][e]:nad[c]P+ oxidoreductase (A-specific), EC 1.3.1.10
   12-methyl-trans-tridec-2-enoyl-ACP + H+ + NADPH => 12-methyl-tridecanoyl-ACP + NADP+  (cytosol)
   Genes: AB986_RS01615
   MetaNetX MNXR27702

76. 12-methyl-tridecanoyl-ACPmalonyl-[acyl-carrier-protein] C-acyltransferase (decarboxylating), EC 2.3.1.41
   12-methyl-tridecanoyl-ACP + H+ + Malonyl-[acyl-carrier protein] => 14-methyl-3-oxo-pentadecanoyl-ACP + acyl carrier protein + CO2  (cytosol)
   Genes: AB986_RS06530 and (AB986_RS07930 or AB986_RS06535)
   MetaNetX MNXR47573

77. 14-methyl-3-oxo-pentadecanoyl-ACPNADP+ oxidoreductase, EC 1.1.1.100
   14-methyl-3-oxo-pentadecanoyl-ACP + H+ + NADPH <=> 14-methyl-3-hydroxy-pentadecanoyl-ACP + NADP+  (cytosol)
   Genes: AB986_RS14390 or AB986_RS10085 or AB986_RS15555 or AB986_RS05065 or AB986_RS09530 or AB986_RS10995 or AB986_RS01370 or AB986_RS07920 or AB986_RS20595 or AB986_RS20895 or AB986_RS12045 or AB986_RS02710 or AB986_RS05390 or AB986_RS08985 or AB986_RS02720
   MetaNetX MNXR27704

78. 12-methyl-trans-tridec-2-enoyl-ACPNAD+ oxidoreductase (A-specific), EC 1.3.1.9
   12-methyl-trans-tridec-2-enoyl-ACP + H+ + NADH => 12-methyl-tridecanoyl-ACP + NAD+  (cytosol)
   Genes: AB986_RS06365
   MetaNetX MNXR27723

79. enoyl-[acyl-carrier-protein] reductase (NADH) (n-C14:0), EC 1.3.1.9
   H+ + NADH + trans-Tetradec-2-enoyl-[acyl-carrier protein] => Myristoyl-ACP (n-C14:0ACP) + NAD+  (cytosol)
   Genes: AB986_RS06365
   MetaNetX MNXR68773

80. 3-oxoacyl-[acyl-carrier-protein] synthase (n-C16:0), EC 2.3.1.41
   H+ + Malonyl-[acyl-carrier protein] + Myristoyl-ACP (n-C14:0ACP) => 3-Oxohexadecanoyl-[acyl-carrier protein] + acyl carrier protein + CO2  (cytosol)
   Genes: AB986_RS06530 and (AB986_RS06535 or AB986_RS07930)
   MetaNetX MNXR81383

81. 3-oxoacyl-[acyl-carrier-protein] reductase (n-C16:0), EC 1.1.1.100
   3-Oxohexadecanoyl-[acyl-carrier protein] + H+ + NADPH <=> R-3-hydroxypalmitoyl-[acyl-carrier protein] + NADP+  (cytosol)
   Genes: AB986_RS02710 or AB986_RS05390 or AB986_RS12045 or AB986_RS08985 or AB986_RS02720 or AB986_RS15555 or AB986_RS10085 or AB986_RS14390 or AB986_RS05065 or AB986_RS09530 or AB986_RS10995 or AB986_RS01370 or AB986_RS20895 or AB986_RS07920 or AB986_RS20595
   MetaNetX MNXR68186

82. enoyl-[acyl-carrier-protein] reductase (NADPH) (n-C14:0), EC 1.3.1.10
   H+ + NADPH + trans-Tetradec-2-enoyl-[acyl-carrier protein] => Myristoyl-ACP (n-C14:0ACP) + NADP+  (cytosol)
   Genes: AB986_RS01615
   MetaNetX MNXR68774

83. 14mtpentdec2eACP[c][e]:nad[c]P+ oxidoreductase (A-specific), EC 1.3.1.10
   14-methyl-trans-pentadec-2-enoyl-ACP + H+ + NADPH => 14-methyl-pentadecanoyl-ACP + NADP+  (cytosol)
   Genes: AB986_RS01615
   MetaNetX MNXR27706

84. 14-methyl-trans-pentadec-2-enoyl-ACPNAD+ oxidoreductase (A-specific), EC 1.3.1.9
   14-methyl-trans-pentadec-2-enoyl-ACP + H+ + NADH => 14-methyl-pentadecanoyl-ACP + NAD+  (cytosol)
   Genes: AB986_RS06365
   MetaNetX MNXR27724

85. enoyl-[acyl-carrier-protein] reductase (NADH) (n-C16:0), EC 1.3.1.9
   H+ + NADH + trans-Hexadec-2-enoyl-[acyl-carrier protein] => NAD+ + Palmitoyl-ACP (n-C16:0ACP)  (cytosol)
   Genes: AB986_RS06365
   MetaNetX MNXR74372

86. 3-oxoacyl-[acyl-carrier-protein] synthase (n-C18:0), EC 2.3.1.41
   H+ + Malonyl-[acyl-carrier protein] + Palmitoyl-ACP (n-C16:0ACP) => 3-Oxooctadecanoyl-[acyl-carrier protein] + acyl carrier protein + CO2  (cytosol)
   Genes: AB986_RS06530 and (AB986_RS07930 or AB986_RS06535)
   MetaNetX MNXR79893

87. 3-oxoacyl-[acyl-carrier-protein] reductase (n-C18:0), EC 1.1.1.100
   3-Oxooctadecanoyl-[acyl-carrier protein] + H+ + NADPH <=> (R)-3-Hydroxyoctadecanoyl-[acyl-carrier protein] + NADP+  (cytosol)
   Genes: AB986_RS15555 or AB986_RS10085 or AB986_RS14390 or AB986_RS09530 or AB986_RS01370 or AB986_RS05065 or AB986_RS10995 or AB986_RS20595 or AB986_RS07920 or AB986_RS20895 or AB986_RS12045 or AB986_RS02710 or AB986_RS05390 or AB986_RS02720 or AB986_RS08985
   MetaNetX MNXR27735

88. enoyl-[acyl-carrier-protein] reductase (NADPH) (n-C16:0), EC 1.3.1.10
   H+ + NADPH + trans-Hexadec-2-enoyl-[acyl-carrier protein] => NADP+ + Palmitoyl-ACP (n-C16:0ACP)  (cytosol)
   Genes: AB986_RS01615
   MetaNetX MNXR74373

89. enoyl-[acyl-carrier-protein] reductase (NADH) (n-C18:0), EC 1.3.1.9
   H+ + NADH + trans-octadec-2-enoyl-[acyl-carrier protein] => NAD+ + Octadecanoyl-ACP (n-C18:0ACP)  (cytosol)
   Genes: AB986_RS06365
   MetaNetX MNXR27738

90. enoyl-[acyl-carrier-protein] reductase (NADPH) (n-C18:0), EC 1.3.1.10
   H+ + NADPH + trans-octadec-2-enoyl-[acyl-carrier protein] => NADP+ + Octadecanoyl-ACP (n-C18:0ACP)  (cytosol)
   Genes: AB986_RS01615
   MetaNetX MNXR27737

91. enoyl-[acyl-carrier-protein] reductase (NADH) (n-C4:0), EC 1.3.1.9
   But-2-enoyl-[acyl-carrier protein] + H+ + NADH => Butyryl-ACP (n-C4:0ACP) + NAD+  (cytosol)
   Genes: AB986_RS06365

92. 3-oxoacyl-[acyl-carrier-protein] synthase (n-C6:0), EC 2.3.1.41
   Butyryl-ACP (n-C4:0ACP) + H+ + Malonyl-[acyl-carrier protein] => 3-Oxohexanoyl-[acyl-carrier protein] + acyl carrier protein + CO2  (cytosol)
   Genes: AB986_RS06530 and (AB986_RS07930 or AB986_RS06535)
   MetaNetX MNXR81385

93. 3-oxoacyl-[acyl-carrier-protein] reductase (n-C6:0), EC 1.1.1.100
   3-Oxohexanoyl-[acyl-carrier protein] + H+ + NADPH <=> (R)-3-Hydroxyhexanoyl-[acyl-carrier protein] + NADP+  (cytosol)
   Genes: AB986_RS02710 or AB986_RS05390 or AB986_RS12045 or AB986_RS02720 or AB986_RS08985 or AB986_RS14390 or AB986_RS10085 or AB986_RS15555 or AB986_RS09530 or AB986_RS01370 or AB986_RS05065 or AB986_RS10995 or AB986_RS20895 or AB986_RS07920 or AB986_RS20595
   MetaNetX MNXR68190

94. enoyl-[acyl-carrier-protein] reductase (NADPH) (n-C4:0), EC 1.3.1.10
   But-2-enoyl-[acyl-carrier protein] + H+ + NADPH => Butyryl-ACP (n-C4:0ACP) + NADP+  (cytosol)
   Genes: AB986_RS01615
   MetaNetX MNXR1844

95. 4mtpent2eACP[c][e]:nad[c]P+ oxidoreductase (A-specific), EC 1.3.1.10
   4-methyl-trans-pent-2-enoyl-ACP + H+ + NADPH => 4-methyl-pentanoyl-ACP + NADP+  (cytosol)
   Genes: AB986_RS01615
   MetaNetX MNXR27686

96. 4-methyl-pentanoyl-ACPmalonyl-[acyl-carrier-protein] C-acyltransferase (decarboxylating), EC 2.3.1.41
   4-methyl-pentanoyl-ACP + H+ + Malonyl-[acyl-carrier protein] => 6-methyl-3-oxo-heptanoyl-ACP + acyl carrier protein + CO2  (cytosol)
   Genes: (AB986_RS06535 or AB986_RS07930) and AB986_RS06530
   MetaNetX MNXR47569

97. 6-methyl-3-oxo-heptanoyl-ACPNADP+ oxidoreductase, EC 1.1.1.100
   6-methyl-3-oxo-heptanoyl-ACP + H+ + NADPH <=> 6-methyl-3-hydroxy-heptanoyl-ACP + NADP+  (cytosol)
   Genes: AB986_RS09530 or AB986_RS05065 or AB986_RS10995 or AB986_RS01370 or AB986_RS14390 or AB986_RS10085 or AB986_RS15555 or AB986_RS20595 or AB986_RS07920 or AB986_RS20895 or AB986_RS12045 or AB986_RS05390 or AB986_RS02710 or AB986_RS02720 or AB986_RS08985
   MetaNetX MNXR27688

98. 4-methyl-trans-pent-2-enoyl-ACPNAD+ oxidoreductase (A-specific), EC 1.3.1.9
   4-methyl-trans-pent-2-enoyl-ACP + H+ + NADH => 4-methyl-pentanoyl-ACP + NAD+  (cytosol)
   Genes: AB986_RS06365
   MetaNetX MNXR27719

99. enoyl-[acyl-carrier-protein] reductase (NADH) (n-C6:0), EC 1.3.1.9
   H+ + NADH + trans-Hex-2-enoyl-[acyl-carrier protein] => Hexanoyl-ACP (n-C6:0ACP) + NAD+  (cytosol)
   Genes: AB986_RS06365
   MetaNetX MNXR68780

100. 3-oxoacyl-[acyl-carrier-protein] synthase (n-C8:0), EC 2.3.1.41
   H+ + Hexanoyl-ACP (n-C6:0ACP) + Malonyl-[acyl-carrier protein] => 3-Oxooctanoyl-[acyl-carrier protein] + acyl carrier protein + CO2  (cytosol)
   Genes: (AB986_RS07930 or AB986_RS06535) and AB986_RS06530
   MetaNetX MNXR81386

101. 3-oxoacyl-[acyl-carrier-protein] reductase (n-C8:0), EC 1.1.1.100
   3-Oxooctanoyl-[acyl-carrier protein] + H+ + NADPH <=> (R)-3-Hydroxyoctanoyl-[acyl-carrier protein] + NADP+  (cytosol)
   Genes: AB986_RS02720 or AB986_RS08985 or AB986_RS02710 or AB986_RS05390 or AB986_RS12045 or AB986_RS20895 or AB986_RS20595 or AB986_RS07920 or AB986_RS10085 or AB986_RS14390 or AB986_RS15555 or AB986_RS09530 or AB986_RS05065 or AB986_RS01370 or AB986_RS10995
   MetaNetX MNXR68191

102. enoyl-[acyl-carrier-protein] reductase (NADPH) (n-C6:0), EC 1.3.1.10
   H+ + NADPH + trans-Hex-2-enoyl-[acyl-carrier protein] => Hexanoyl-ACP (n-C6:0ACP) + NADP+  (cytosol)
   Genes: AB986_RS01615
   MetaNetX MNXR68781

103. 6mthept2eACP[c][e]:nad[c]P+ oxidoreductase (A-specific), EC 1.3.1.10
   6-methyl-trans-hept-2-enoyl-ACP + H+ + NADPH => 6-methyl-heptanoyl-ACP + NADP+  (cytosol)
   Genes: AB986_RS01615
   MetaNetX MNXR27690

104. 6-methyl-heptanoyl-ACPmalonyl-[acyl-carrier-protein] C-acyltransferase (decarboxylating), EC 2.3.1.41
   6-methyl-heptanoyl-ACP + H+ + Malonyl-[acyl-carrier protein] => 8-methyl-3-oxo-nonanoyl-ACP + acyl carrier protein + CO2  (cytosol)
   Genes: AB986_RS06530 and (AB986_RS07930 or AB986_RS06535)
   MetaNetX MNXR47570

105. 8-methyl-3-oxo-nonanoyl-ACPNADP+ oxidoreductase, EC 1.1.1.100
   8-methyl-3-oxo-nonanoyl-ACP + H+ + NADPH <=> 8-methyl-3-hydroxy-nonanoyl-ACP + NADP+  (cytosol)
   Genes: AB986_RS12045 or AB986_RS05390 or AB986_RS02710 or AB986_RS02720 or AB986_RS08985 or AB986_RS01370 or AB986_RS09530 or AB986_RS05065 or AB986_RS10995 or AB986_RS10085 or AB986_RS15555 or AB986_RS14390 or AB986_RS20595 or AB986_RS07920 or AB986_RS20895
   MetaNetX MNXR27692

106. 6-methyl-trans-hept-2-enoyl-ACPNAD+ oxidoreductase (A-specific), EC 1.3.1.9
   6-methyl-trans-hept-2-enoyl-ACP + H+ + NADH => 6-methyl-heptanoyl-ACP + NAD+  (cytosol)
   Genes: AB986_RS06365
   MetaNetX MNXR27720

107. enoyl-[acyl-carrier-protein] reductase (NADH) (n-C8:0), EC 1.3.1.9
   H+ + NADH + trans-Oct-2-enoyl-[acyl-carrier protein] => NAD+ + Octanoyl-ACP (n-C8:0ACP)  (cytosol)
   Genes: AB986_RS06365
   MetaNetX MNXR68782

108. 3-oxoacyl-[acyl-carrier-protein] synthase (n-C10:0), EC 2.3.1.41
   H+ + Malonyl-[acyl-carrier protein] + Octanoyl-ACP (n-C8:0ACP) => 3-Oxodecanoyl-[acyl-carrier protein] + acyl carrier protein + CO2  (cytosol)
   Genes: (AB986_RS06535 or AB986_RS07930) and AB986_RS06530
   MetaNetX MNXR81380

109. 3-oxoacyl-[acyl-carrier-protein] reductase (n-C10:0), EC 1.1.1.100
   3-Oxodecanoyl-[acyl-carrier protein] + H+ + NADPH <=> (R)-3-Hydroxydecanoyl-[acyl-carrier protein] + NADP+  (cytosol)
   Genes: AB986_RS02710 or AB986_RS05390 or AB986_RS12045 or AB986_RS02720 or AB986_RS08985 or AB986_RS14390 or AB986_RS10085 or AB986_RS15555 or AB986_RS01370 or AB986_RS09530 or AB986_RS05065 or AB986_RS10995 or AB986_RS20895 or AB986_RS07920 or AB986_RS20595
   MetaNetX MNXR68183

110. enoyl-[acyl-carrier-protein] reductase (NADPH) (n-C8:0), EC 1.3.1.10
   H+ + NADPH + trans-Oct-2-enoyl-[acyl-carrier protein] => NADP+ + Octanoyl-ACP (n-C8:0ACP)  (cytosol)
   Genes: AB986_RS01615
   MetaNetX MNXR68783

111. 8mtnon2eACP[c][e]:nad[c]P+ oxidoreductase (A-specific), EC 1.3.1.10
   8-methyl-trans-non-2-enoyl-ACP + H+ + NADPH => 8-methyl-nonanoyl-ACP + NADP+  (cytosol)
   Genes: AB986_RS01615
   MetaNetX MNXR27694

112. 8-methyl-nonanoyl-ACPmalonyl-[acyl-carrier-protein] C-acyltransferase (decarboxylating), EC 2.3.1.41
   8-methyl-nonanoyl-ACP + H+ + Malonyl-[acyl-carrier protein] => 10-methyl-3-oxo-undecanoyl-ACP + acyl carrier protein + CO2  (cytosol)
   Genes: AB986_RS06530 and (AB986_RS06535 or AB986_RS07930)
   MetaNetX MNXR47571

113. 10-methyl-3-oxo-undecanoyl-ACPNADP+ oxidoreductase, EC 1.1.1.100
   10-methyl-3-oxo-undecanoyl-ACP + H+ + NADPH <=> 10-methyl-3-hydroxy-undecanoyl-ACP + NADP+  (cytosol)
   Genes: AB986_RS02710 or AB986_RS05390 or AB986_RS12045 or AB986_RS08985 or AB986_RS02720 or AB986_RS15555 or AB986_RS10085 or AB986_RS14390 or AB986_RS01370 or AB986_RS09530 or AB986_RS05065 or AB986_RS10995 or AB986_RS20895 or AB986_RS07920 or AB986_RS20595
   MetaNetX MNXR27696

114. 8-methyl-trans-non-2-enoyl-ACPNAD+ oxidoreductase (A-specific), EC 1.3.1.9
   8-methyl-trans-non-2-enoyl-ACP + H+ + NADH => 8-methyl-nonanoyl-ACP + NAD+  (cytosol)
   Genes: AB986_RS06365
   MetaNetX MNXR27721

115. 3-hydroxyacyl-CoA dehydratase (3-hydroxyisobutyryl-CoA), EC 4.2.1.17
   2-Methylprop-2-enoyl-CoA + H2O => (S)-3-Hydroxyisobutyryl-CoA  (cytosol)
   Genes: AB986_RS18880 or AB986_RS05775 or AB986_RS18885 or AB986_RS02740 or AB986_RS16545 or AB986_RS02770
   MetaNetX MNXR32870

116. 2-Methylprop-2-enoyl-CoA (2-Methylbut-2-enoyl-CoA), EC 4.2.1.17
   2-methylcrotonoyl-CoA(4-) + H2O <=> (2S,3S)-3-hydroxy-2-methylbutanoyl-CoA(4-)  (cytosol)
   Genes: (AB986_RS02740 or AB986_RS18885 or AB986_RS05775 or AB986_RS18880 or AB986_RS02770 or AB986_RS16545) or AB986_RS14615
   MetaNetX MNXR1873

117. 3-hydroxyacyl-CoA dehydrogenase (2-Methylacetoacetyl-CoA), EC 1.1.1.35
   (2S,3S)-3-hydroxy-2-methylbutanoyl-CoA(4-) + NAD+ <=> 2-methylacetoacetyl-CoA(4-) + H+ + NADH  (cytosol)
   Genes: (AB986_RS02735 or AB986_RS14615 or AB986_RS03250) and AB986_RS14615
   MetaNetX MNXR2909

118. Fatty-Acid- Coenzyme A Ligase (Tetradecanoate), EC 6.2.1.3
   ATP + CoA + tetradecanoate (n-C14:0) => AMP + Diphosphate + Tetradecanoyl-CoA (n-C14:0CoA)  (cytosol)
   Genes: AB986_RS02800 or AB986_RS07255 or AB986_RS07915 or AB986_RS00035 or AB986_RS02725 or AB986_RS09520 or AB986_RS16535 or AB986_RS02585 or AB986_RS09560 or AB986_RS18915

119. C160 Fatty Acid Activation, EC 6.2.1.3
   ATP + CoA + Hexadecanoate (n-C16:0) => AMP + Palmitoyl-CoA (n-C16:0CoA) + Diphosphate  (cytosol)
   Genes: AB986_RS07255 or AB986_RS02800 or AB986_RS02725 or AB986_RS00035 or AB986_RS07915 or AB986_RS09520 or AB986_RS16535 or AB986_RS02585 or AB986_RS18915 or AB986_RS09560

120. Fatty-Acid- Coenzyme A Ligase (Hexadecenoate)
   ATP + CoA + Hexadecenoate (n-C16:1) <=> AMP + Hexadecenoyl-CoA (n-C16:1CoA) + Diphosphate  (cytosol)
   Genes: AB986_RS02800 or AB986_RS07255 or AB986_RS07915 or AB986_RS00035 or AB986_RS02725 or AB986_RS02585 or AB986_RS09520 or AB986_RS16535 or AB986_RS09560 or AB986_RS18915
   MetaNetX MNXR99156

121. C180 Fatty Acid Activation, EC 6.2.1.3
   ATP + CoA + octadecanoate (n-C18:0) => AMP + Diphosphate + Stearoyl-CoA (n-C18:0CoA)  (cytosol)
   Genes: AB986_RS18915 or AB986_RS09560 or AB986_RS09520 or AB986_RS02585 or AB986_RS16535 or AB986_RS02725 or AB986_RS00035 or AB986_RS07915 or AB986_RS07255 or AB986_RS02800

122. C181 Fatty Acid Activation, EC 6.2.1.3
   ATP + CoA + octadecenoate (n-C18:1) => AMP + Octadecenoyl-CoA (n-C18:1CoA) + Diphosphate  (cytosol)
   Genes: AB986_RS07255 or AB986_RS02800 or AB986_RS02725 or AB986_RS00035 or AB986_RS07915 or AB986_RS16535 or AB986_RS09520 or AB986_RS02585 or AB986_RS18915 or AB986_RS09560

123. fatty-acid--CoA ligase (ANTEISO15), EC 6.2.1.3
   ATP + CoA + Fatty acid (Anteiso-C15:0) <=> fa4coa,Anteiso-C15:0 CoA Anteisopentadecanoyl-CoA + AMP + Diphosphate  (cytosol)
   Genes: AB986_RS16535 or AB986_RS09520 or AB986_RS02585 or AB986_RS18915 or AB986_RS09560 or AB986_RS07255 or AB986_RS02800 or AB986_RS02725 or AB986_RS00035 or AB986_RS07915
   MetaNetX MNXR27602

124. fatty-acid--CoA ligase (ANTEISO17), EC 6.2.1.3
   ATP + CoA + Fatty acid (Anteiso-C17:0) <=> fa12coa,Anteiso-C17:0 CoA Anteisoheptadecanoyl-CoA + AMP + Diphosphate  (cytosol)
   Genes: AB986_RS07255 or AB986_RS02800 or AB986_RS02725 or AB986_RS07915 or AB986_RS00035 or AB986_RS16535 or AB986_RS09520 or AB986_RS02585 or AB986_RS09560 or AB986_RS18915
   MetaNetX MNXR27605

125. fatty-acid--CoA ligase (ISO14), EC 6.2.1.3
   ATP + CoA + Fatty acid (Iso-C14:0) <=> AMP + fa1coa,Iso-C14:0 CoA Isotetradecanoyl-CoA + Diphosphate  (cytosol)
   Genes: AB986_RS09520 or AB986_RS16535 or AB986_RS02585 or AB986_RS18915 or AB986_RS09560 or AB986_RS07255 or AB986_RS02800 or AB986_RS02725 or AB986_RS00035 or AB986_RS07915
   MetaNetX MNXR27601

126. fatty-acid--CoA ligase (ISO15), EC 6.2.1.3
   ATP + CoA + Fatty acid (Iso-C15:0) <=> AMP + fa3coa,Iso-C15:0 CoA Isopentadecanoyl-CoA + Diphosphate  (cytosol)
   Genes: AB986_RS09560 or AB986_RS18915 or AB986_RS16535 or AB986_RS09520 or AB986_RS02585 or AB986_RS07915 or AB986_RS00035 or AB986_RS02725 or AB986_RS02800 or AB986_RS07255
   MetaNetX MNXR27603

127. fatty-acid--CoA ligase (ISO16), EC 6.2.1.3
   ATP + CoA + Fatty acid (iso-C16:0) <=> AMP + fa6coa,Iso-C16:0 CoA Isohexadecanoyl-CoA + Diphosphate  (cytosol)
   Genes: AB986_RS09520 or AB986_RS02585 or AB986_RS16535 or AB986_RS18915 or AB986_RS09560 or AB986_RS07255 or AB986_RS02800 or AB986_RS02725 or AB986_RS00035 or AB986_RS07915
   MetaNetX MNXR27604

128. fatty-acid--CoA ligase (ISO17), EC 6.2.1.3
   ATP + CoA + Fatty acid (Iso-C17:0) <=> AMP + fa11coa, Iso-C17:0 CoA Isoheptadecanoyl-CoA + Diphosphate  (cytosol)
   Genes: AB986_RS09560 or AB986_RS18915 or AB986_RS02585 or AB986_RS09520 or AB986_RS16535 or AB986_RS07915 or AB986_RS00035 or AB986_RS02725 or AB986_RS02800 or AB986_RS07255
   MetaNetX MNXR27606

129. 3-hydroxyacyl-CoA dehydrogenase (acetoacetyl-CoA), EC 1.1.1.35
   Acetoacetyl-CoA + H+ + NADH <=> (S)-3-hydroxybutanoyl-CoA(4-) + NAD+  (cytosol)
   Genes: (AB986_RS14615 or AB986_RS03250 or AB986_RS02735) and AB986_RS14615
   MetaNetX MNXR2899

130. 3-hydroxyacyl-CoA dehydratase (3-hydroxybutanoyl-CoA), EC 4.2.1.17
   (S)-3-hydroxybutanoyl-CoA(4-) <=> crotonoyl-CoA(4-) + H2O  (cytosol)
   Genes: AB986_RS16545 or AB986_RS02770 or AB986_RS02740 or AB986_RS05775 or AB986_RS18880 or AB986_RS18885
   MetaNetX MNXR1863

131. 3-hydroxyacyl-CoA dehydrogenase (3-oxohexanoyl-CoA), EC 1.1.1.35
   3-Oxohexanoyl-CoA + H+ + NADH <=> (S)-3-Hydroxyhexanoyl-CoA + NAD+  (cytosol)
   Genes: (AB986_RS02735 or AB986_RS14615 or AB986_RS03250) and AB986_RS14615
   MetaNetX MNXR2901

132. 3-hydroxyacyl-CoA dehydrogenase (3-oxooctanoyl-CoA), EC 1.1.1.35
   3-Oxooctanoyl-CoA + H+ + NADH <=> (S)-3-Hydroxyoctanoyl-CoA + NAD+  (cytosol)
   Genes: AB986_RS14615 and (AB986_RS03250 or AB986_RS14615 or AB986_RS02735)
   MetaNetX MNXR2902

133. 3-hydroxyacyl-CoA dehydratase (3-hydroxyoctanoyl-CoA), EC 4.2.1.17
   (S)-3-Hydroxyoctanoyl-CoA <=> H2O + trans-Oct-2-enoyl-CoA  (cytosol)
   Genes: AB986_RS16545 or AB986_RS02770 or AB986_RS02740 or AB986_RS18880 or AB986_RS05775 or AB986_RS18885
   MetaNetX MNXR1867

134. 3-hydroxyacyl-CoA dehydrogenase (3-oxodecanoyl-CoA), EC 1.1.1.35
   3-Oxodecanoyl-CoA + H+ + NADH <=> (S)-3-Hydroxydecanoyl-CoA + NAD+  (cytosol)
   Genes: (AB986_RS02735 or AB986_RS03250 or AB986_RS14615) and AB986_RS14615
   MetaNetX MNXR2903

135. 3-hydroxyacyl-CoA dehydratase (3-hydroxydecanoyl-CoA), EC 4.2.1.17
   (S)-3-Hydroxydecanoyl-CoA <=> trans-Dec-2-enoyl-CoA + H2O  (cytosol)
   Genes: AB986_RS02770 or AB986_RS16545 or AB986_RS18885 or AB986_RS05775 or AB986_RS18880 or AB986_RS02740
   MetaNetX MNXR1868

136. 3-hydroxyacyl-CoA dehydrogenase (3-oxododecanoyl-CoA), EC 1.1.1.35
   3-Oxododecanoyl-CoA + H+ + NADH <=> (S)-3-Hydroxydodecanoyl-CoA + NAD+  (cytosol)
   Genes: AB986_RS14615 and (AB986_RS02735 or AB986_RS03250 or AB986_RS14615)
   MetaNetX MNXR2904

137. 3-hydroxyacyl-CoA dehydratase (3-hydroxydodecanoyl-CoA), EC 4.2.1.17
   (S)-3-Hydroxydodecanoyl-CoA <=> trans-Dodec-2-enoyl-CoA + H2O  (cytosol)
   Genes: AB986_RS02770 or AB986_RS16545 or AB986_RS18885 or AB986_RS05775 or AB986_RS18880 or AB986_RS02740
   MetaNetX MNXR1869

138. 3-hydroxyacyl-CoA dehydrogenase (3-oxotetradecanoyl-CoA), EC 1.1.1.35
   3-Oxotetradecanoyl-CoA + H+ + NADH <=> (S)-3-Hydroxytetradecanoyl-CoA + NAD+  (cytosol)
   Genes: AB986_RS14615 and (AB986_RS02735 or AB986_RS14615 or AB986_RS03250)
   MetaNetX MNXR2905

139. 3-hydroxyacyl-CoA dehydratase (3-hydroxytetradecanoyl-CoA), EC 4.2.1.17
   (S)-3-Hydroxytetradecanoyl-CoA <=> H2O + trans-Tetradec-2-enoyl-CoA  (cytosol)
   Genes: AB986_RS05775 or AB986_RS18880 or AB986_RS18885 or AB986_RS02740 or AB986_RS16545 or AB986_RS02770
   MetaNetX MNXR1870

140. 3-hydroxyacyl-CoA dehydrogenase (3-oxohexadecanoyl-CoA), EC 1.1.1.35
   3-oxopalmitoyl-CoA(4-) + H+ + NADH <=> (S)-3-Hydroxyhexadecanoyl-CoA + NAD+  (cytosol)
   Genes: (AB986_RS14615 or AB986_RS03250 or AB986_RS02735) and AB986_RS14615
   MetaNetX MNXR2906

141. 3-hydroxyacyl-CoA dehydratase (3-hydroxyhexadecanoyl-CoA), EC 4.2.1.17
   (S)-3-Hydroxyhexadecanoyl-CoA <=> H2O + trans-Hexadec-2-enoyl-CoA  (cytosol)
   Genes: AB986_RS02770 or AB986_RS16545 or AB986_RS02740 or AB986_RS18885 or AB986_RS05775 or AB986_RS18880
   MetaNetX MNXR1871

142. 3-hydroxyadipyl-CoA dehydrogenase (NADH), EC 1.1.1.35
   (3S)-3-Hydroxyadipyl-CoA + NAD+ => H+ + NADH + 3-Oxoadipyl-CoA  (cytosol)
   Genes: (AB986_RS03250 or AB986_RS14615 or AB986_RS02735) and AB986_RS14615
   MetaNetX MNXR60328

143. beta-ketoacyl-ACP synthase, EC 2.3.1.41
   Acetyl-ACP + H+ + Malonyl-[acyl-carrier protein] => acyl carrier protein + Acetoacetyl-ACP + CO2  (cytosol)
   Genes: AB986_RS06530 and (AB986_RS06535 or AB986_RS07930)
   MetaNetX MNXR83172

144. 3-oxoacyl-[acyl-carrier-protein] reductase (n-C4:0), EC 1.1.1.100
   Acetoacetyl-ACP + H+ + NADPH <=> (3R)-3-Hydroxyacyl-[acyl-carrier protein] + NADP+  (cytosol)
   Genes: AB986_RS02720 or AB986_RS08985 or AB986_RS02710 or AB986_RS05390 or AB986_RS12045 or AB986_RS20895 or AB986_RS07920 or AB986_RS20595 or AB986_RS14390 or AB986_RS10085 or AB986_RS15555 or AB986_RS01370 or AB986_RS09530 or AB986_RS05065 or AB986_RS10995
   MetaNetX MNXR74285